A KEGG organism pathway
Organism: Campylobacter mucosalis (Prokaryotes > Bacteria > Campylobacterota > Campylobacter)
Genes are placed on KEGG's reference pathway by orthology. The organism may not use every step.

## Reaction sequence 1
1) L-Aspartate => 4-Phospho-L-aspartate. ATP + L-Aspartate <=> ADP + 4-Phospho-L-aspartate (R00480, EC 2.7.2.4). Catalysed by aspartate kinase: lysC (CMCT_0969).
2) 4-Phospho-L-aspartate => L-Aspartate 4-semialdehyde. L-Aspartate 4-semialdehyde + Orthophosphate + NADP+ <=> 4-Phospho-L-aspartate + NADPH + H+ (R02291, EC 1.2.1.11). Catalysed by aspartate-semialdehyde dehydrogenase: asd (CMCT_0418).
3) L-Aspartate 4-semialdehyde <=> L-Homoserine. L-Homoserine + NAD+ <=> L-Aspartate 4-semialdehyde + NADH + H+ (R01773, EC 1.1.1.3). Catalysed by homoserine dehydrogenase: hom (CMCT_0109). Alternatively: L-Homoserine + NADP+ <=> L-Aspartate 4-semialdehyde + NADPH + H+ (R01775, EC 1.1.1.3). Catalysed by homoserine dehydrogenase: hom.
4) L-Homoserine => O-Phospho-L-homoserine. ATP + L-Homoserine <=> ADP + O-Phospho-L-homoserine (R01771, EC 2.7.1.39). Catalysed by homoserine kinase: thrB (CMCT_1386).
5) O-Phospho-L-homoserine => L-Threonine. O-Phospho-L-homoserine + H2O <=> L-Threonine + Orthophosphate (R01466, EC 4.2.3.1). Catalysed by threonine synthase: thrC (CMCT_0709).

## Reaction sequence 2
1) 3-Phospho-D-glycerate <=> 3-Phosphonooxypyruvate. 3-Phospho-D-glycerate + NAD+ <=> 3-Phosphonooxypyruvate + NADH + H+ (R01513, EC 1.1.1.95). Catalysed by D-3-phosphoglycerate dehydrogenase / 2-oxoglutarate reductase: serA (CMCT_1157).
2) 3-Phosphonooxypyruvate <=> O-Phospho-L-serine. O-Phospho-L-serine + 2-Oxoglutarate <=> 3-Phosphonooxypyruvate + L-Glutamate (R04173, EC 2.6.1.52). Catalysed by phosphoserine aminotransferase: serC (CMCT_0181).
3) O-Phospho-L-serine => L-Serine. O-Phospho-L-serine + H2O <=> L-Serine + Orthophosphate (R00582, EC 3.1.3.3). Catalysed by phosphoserine phosphatase: serB (CMCT_0163).

## Further reactions
  Glycine <=> L-Serine. 5,10-Methylenetetrahydrofolate + Glycine + H2O <=> Tetrahydrofolate + L-Serine (R00945, EC 2.1.2.1). Catalysed by glycine hydroxymethyltransferase: glyA (CMCT_0500).
  L-Serine => Pyruvate. L-Serine <=> Pyruvate + Ammonia (R00220, EC 4.3.1.17, 4.3.1.19). Catalysed by L-serine dehydratase: sdaA (CMCT_0875); threonine dehydratase: ilvA (CMCT_1016).
  L-Allothreonine => L-2-Amino-3-oxobutanoic acid. L-Allothreonine + NADP+ <=> L-2-Amino-3-oxobutanoic acid + NADPH + H+ (R10851, EC 1.1.1.381). Catalysed by 3-hydroxy acid dehydrogenase / malonic semialdehyde reductase: CMCT_1019.
  L-Threonine => 2-Oxobutanoate. L-Threonine <=> 2-Oxobutanoate + Ammonia (R00996, EC 4.3.1.19). Catalysed by threonine dehydratase: ilvA.
  L-Serine => Phosphatidylserine. CDP-diacylglycerol + L-Serine <=> CMP + Phosphatidylserine (R01800, EC 2.7.8.8). Catalysed by CDP-diacylglycerol---serine O-phosphatidyltransferase: pssA (CMCT_0331).
  L-Serine => L-Tryptophan. L-Serine + Indoleglycerol phosphate <=> L-Tryptophan + D-Glyceraldehyde 3-phosphate + H2O (R02722, EC 4.2.1.20). Catalysed by tryptophan synthase alpha chain: trpA (CMCT_1521); tryptophan synthase beta chain: trpB (CMCT_1522).
  D-Glycerate => 2-Phospho-D-glycerate. D-Glycerate + ATP <=> 2-Phospho-D-glycerate + ADP (R08572, EC 2.7.1.165). Catalysed by glycerate 2-kinase: garK (CMCT_0216).
  2-Phospho-D-glycerate <=> 3-Phospho-D-glycerate (R01518, EC 5.4.2.12). Catalysed by 2,3-bisphosphoglycerate-independent phosphoglycerate mutase: pgm (CMCT_1565).

This pathway is Glycine, serine and threonine metabolism - Campylobacter mucosalis.
KEGG pathway cmuc00260
Class: Metabolism > Amino acid metabolism

## Modules complete in this genome
  Serine biosynthesis, glycerate-3P => serine (M00020)
  Threonine biosynthesis, aspartate => homoserine => threonine (M00018)
